UMP biosynthesis via de novo pathway in Salipiger profundus

Class: Pyrimidine metabolism. Proteins placed by automatic annotation (unreviewed entries).

Sub-pathway: (S)-dihydroorotate from bicarbonate
Step 1 of 3: carbamoyl-phosphate synthase (glutamine-hydrolyzing) (EC 6.3.5.5); carbamoyl-phosphate synthase (ammonia) (EC 6.3.4.16). Genes: carB (Ga0080559_TMP1699, A0A1U7D334)
  hydrogencarbonate + L-glutamine + 2 ATP + H2O = carbamoyl phosphate + L-glutamate + 2 ADP + phosphate + 2 H(+) [RHEA:18633]
  hydrogencarbonate + NH4(+) + 2 ATP = carbamoyl phosphate + 2 ADP + phosphate + 2 H(+) [RHEA:18029]
Step 2 of 3: aspartate carbamoyltransferase (EC 2.1.3.2). Genes: pyrB (Ga0080559_TMP1309, A0A1U7D1Z5)
  carbamoyl phosphate + L-aspartate = N-carbamoyl-L-aspartate + phosphate + H(+) [RHEA:20013]
Step 3 of 3: dihydroorotase (EC 3.5.2.3). Genes: pyrC (Ga0080559_TMP4320, A0A1U7DAL4)
  (S)-dihydroorotate + H2O = N-carbamoyl-L-aspartate + H(+) [RHEA:24296]

Sub-pathway: orotate from (S)-dihydroorotate (quinone route)
Step 1 of 1: dihydroorotate dehydrogenase (quinone) (EC 1.3.5.2). Genes: Ga0080559_TMP1193 (A0A1U7D1G8)
  (S)-dihydroorotate + a quinone = orotate + a quinol [RHEA:30187]

Sub-pathway: UMP from orotate
Step 1 of 2: orotate phosphoribosyltransferase (EC 2.4.2.10). Genes: pyrE (Ga0080559_TMP4321, A0A1U7DAB2)
  orotidine 5'-phosphate + diphosphate = orotate + 5-phospho-alpha-D-ribose 1-diphosphate [RHEA:10380]
Step 2 of 2: orotidine-5'-phosphate decarboxylase (EC 4.1.1.23). Genes: pyrF (Ga0080559_TMP2100, A0A1U7D494)
  orotidine 5'-phosphate + H(+) = UMP + CO2 [RHEA:11596]
